Pathway: C5-Branched dibasic acid metabolism - Janibacter limosus
KEGG pathway jli00660
Organism: Janibacter limosus (Prokaryotes > Bacteria > Actinomycetota > Janibacter)
Derived from the reference map by orthology, which does not show that the pathway is active here.
Only part of this genome's gene assignments is listed here.
Class: Metabolism > Carbohydrate metabolism

Isoleucine biosynthesis, pyruvate => 2-oxobutanoate (module M00535, partly present):
1. Pyruvate => (R)-2-Methylmalate. Reaction R07399.
2. (R)-2-Methylmalate <=> 2-Methylmaleate. (R)-2-Methylmalate <=> 2-Methylmaleate + H2O (R03896, EC 4.2.1.35). Catalysed by 3-isopropylmalate/(R)-2-methylmalate dehydratase large subunit: leuC (EXU32_10025); 3-isopropylmalate/(R)-2-methylmalate dehydratase small subunit: leuD (EXU32_10020).
3. 2-Methylmaleate <=> D-erythro-3-Methylmalate. 2-Methylmaleate + H2O <=> D-erythro-3-Methylmalate (R03898, EC 4.2.1.35). Catalysed by 3-isopropylmalate/(R)-2-methylmalate dehydratase large subunit: leuC; 3-isopropylmalate/(R)-2-methylmalate dehydratase small subunit: leuD.
4. D-erythro-3-Methylmalate <=> 2-Oxobutanoate. 2-Oxobutanoate + CO2 + NADH + H+ <=> D-erythro-3-Methylmalate + NAD+ (R00994, EC 1.1.1.85). Catalysed by 3-isopropylmalate dehydrogenase: EXU32_10110.

Further reactions:
- Pyruvate => (S)-2-Acetolactate. (S)-2-Acetolactate + CO2 <=> 2 Pyruvate (R00226, EC 2.2.1.6). Catalysed by acetolactate synthase I/II/III large subunit: EXU32_10135; acetolactate synthase I/III small subunit: ilvN (EXU32_10130).
- Propanoyl-CoA + Glyoxylate <=> L-erythro-3-Methylmalyl-CoA (R00934, EC 4.1.3.24). Catalysed by malyl-CoA/(S)-citramalyl-CoA lyase: EXU32_11365.
- L-erythro-3-Methylmalyl-CoA <=> 2-Methylfumaryl-CoA. L-erythro-3-Methylmalyl-CoA <=> 2-Methylfumaryl-CoA + H2O (R05076, EC 4.2.1.148). Catalysed by 2-methylfumaryl-CoA hydratase: EXU32_11335.
- Itaconate <=> Itaconyl-CoA. ATP + Itaconate + CoA <=> ADP + Orthophosphate + Itaconyl-CoA (R02404, EC 6.2.1.5). Catalysed by succinyl-CoA synthetase alpha subunit: sucD (EXU32_02600); succinyl-CoA synthetase beta subunit: EXU32_02595.
- (3S)-Citramalyl-CoA <=> Pyruvate. (3S)-Citramalyl-CoA <=> Acetyl-CoA + Pyruvate (R00237, EC 4.1.3.25). Catalysed by malyl-CoA/(S)-citramalyl-CoA lyase: EXU32_11365.
